Pathway: Galactose metabolism - Thamnophis sirtalis (common garter snake)
KEGG pathway tsr00052
Organism: Thamnophis sirtalis (common garter snake) (Eukaryotes > Animals > Reptiles > Squamata)
Genes are placed on KEGG's reference pathway by orthology. The organism may not use every step.
Only part of this genome's gene assignments is listed here.
Class: Metabolism > Carbohydrate metabolism

## UDP-Gal biosynthesis, Gal => UDP-Gal (module M00554, complete in this genome)
1) alpha-D-Galactose => alpha-D-Galactose 1-phosphate. ATP + alpha-D-Galactose <=> ADP + alpha-D-Galactose 1-phosphate (R01092, EC 2.7.1.6). Catalysed by galactokinase: GALK1 (106537456).
2) alpha-D-Galactose 1-phosphate <=> UDP-alpha-D-galactose. UDP-glucose + alpha-D-Galactose 1-phosphate <=> D-Glucose 1-phosphate + UDP-alpha-D-galactose (R00955, EC 2.7.7.12). Catalysed by UDPglucose--hexose-1-phosphate uridylyltransferase: GALT (106551237).

## Further reactions
UDP-alpha-D-galactose <=> UDP-glucose. UDP-glucose <=> UDP-alpha-D-galactose (R00291, EC 5.1.3.2). Catalysed by UDP-glucose 4-epimerase: GALE (106544058).
D-Galactose <=> Galactitol. D-Galactose + NADH + H+ <=> Galactitol + NAD+ (R01093, EC 1.1.1.21). Catalysed by aldehyde reductase: 106551076.
D-Tagatose 6-phosphate <=> D-Tagatose 1,6-bisphosphate. D-Tagatose 6-phosphate + ATP <=> D-Tagatose 1,6-bisphosphate + ADP (R03236, EC 2.7.1.11). Catalysed by 6-phosphofructokinase 1: PFKL (106537603), PFKP (106543787), PFKM (106552271).
D-Tagatose 6-phosphate <=> D-Tagatose 1,6-bisphosphate. CTP + D-Tagatose 6-phosphate <=> CDP + D-Tagatose 1,6-bisphosphate (R03237, EC 2.7.1.11). Catalysed by 6-phosphofructokinase 1: PFKL, PFKP, PFKM.
D-Tagatose 6-phosphate <=> D-Tagatose 1,6-bisphosphate. UTP + D-Tagatose 6-phosphate <=> UDP + D-Tagatose 1,6-bisphosphate (R03238, EC 2.7.1.11). Catalysed by 6-phosphofructokinase 1: PFKL, PFKP, PFKM.
D-Tagatose 6-phosphate <=> D-Tagatose 1,6-bisphosphate. ITP + D-Tagatose 6-phosphate <=> IDP + D-Tagatose 1,6-bisphosphate (R03239, EC 2.7.1.11). Catalysed by 6-phosphofructokinase 1: PFKL, PFKP, PFKM.
D-Galactose <=> Galactitol. D-Galactose + NADPH + H+ <=> Galactitol + NADP+ (R01095, EC 1.1.1.21). Catalysed by aldehyde reductase: 106551076.
UDP-alpha-D-galactose => Lactose. UDP-alpha-D-galactose + D-Glucose <=> UDP + Lactose (R00503, EC 2.4.1.22). Catalysed by beta-1,4-galactosyltransferase 1: B4GALT1 (106557055); beta-1,4-galactosyltransferase 2: B4GALT2 (106546760).
Lactose => alpha-D-Glucose + D-Galactose. Lactose + H2O <=> alpha-D-Glucose + D-Galactose (R01678, EC 3.2.1.108, 3.2.1.23). Catalysed by lactase-phlorizin hydrolase: LCT (106540054); beta-galactosidase: GLB1 (106540590).
alpha-D-Glucose <=> alpha-D-Glucose 6-phosphate. ATP + alpha-D-Glucose <=> ADP + alpha-D-Glucose 6-phosphate (R01786, EC 2.7.1.1, 2.7.1.2). Catalysed by hexokinase: 106539501, 106541043, HK3 (106549297), HKDC1 (106551319), HK1 (106551888); glucokinase: GCK (106547695).
alpha-D-Glucose 6-phosphate <=> alpha-D-Glucose. alpha-D-Glucose 6-phosphate + H2O <=> alpha-D-Glucose + Orthophosphate (R01788, EC 3.1.3.9). Catalysed by glucose-6-phosphatase: 106540287, 106540289, G6PC3 (106552367).
alpha-D-Galactosyl-(1->3)-1D-myo-inositol <=> D-Galactose + myo-Inositol. alpha-D-Galactosyl-(1->3)-1D-myo-inositol + H2O <=> myo-Inositol + D-Galactose (R01194, EC 3.2.1.22). Catalysed by alpha-galactosidase: GLA (106538895).
Raffinose => Sucrose. Raffinose + H2O <=> D-Galactose + Sucrose (R01103, EC 3.2.1.22). Catalysed by alpha-galactosidase: GLA.
Sucrose => D-Glucose + D-Fructose. Sucrose + H2O <=> D-Fructose + D-Glucose (R00801, EC 3.2.1.20). Catalysed by maltase-glucoamylase: SI (106544207); lysosomal alpha-glucosidase: 106544831, GAA (106553676); neutral alpha-glucosidase C: GANC (106547744).
Melibiose => D-Galactose + D-Glucose. Melibiose + H2O <=> D-Galactose + D-Glucose (R01101, EC 3.2.1.22). Catalysed by alpha-galactosidase: GLA.
Stachyose => D-Galactose + Raffinose. Stachyose + H2O <=> Raffinose + D-Galactose (R03634, EC 3.2.1.22). Catalysed by alpha-galactosidase: GLA.
D-Gal alpha 1->6D-Gal alpha 1->6D-Glucose => Melibiose + D-Galactose. D-Gal alpha 1->6D-Gal alpha 1->6D-Glucose + H2O <=> D-Galactose + Melibiose (R05549, EC 3.2.1.22). Catalysed by alpha-galactosidase: GLA.
D-Glucose 1-phosphate <=> UDP-glucose. UTP + D-Glucose 1-phosphate <=> Diphosphate + UDP-glucose (R00289, EC 2.7.7.9). Catalysed by UTP--glucose-1-phosphate uridylyltransferase: UGP2 (106541541).
D-Glucose 1-phosphate <=> alpha-D-Glucose 6-phosphate (R00959, EC 5.4.2.2). Catalysed by phosphoglucomutase: PGM1 (106546379); phosphoglucomutase / phosphopentomutase: PGM2 (106554452).
3-beta-D-Galactosyl-sn-glycerol <=> Glycerol + D-Galactose. 3-beta-D-Galactosyl-sn-glycerol + H2O <=> D-Galactose + Glycerol (R01104, EC 3.2.1.22). Catalysed by alpha-galactosidase: GLA.
Epimelibiose <=> D-Mannose + D-Galactose. Epimelibiose + H2O <=> D-Mannose + D-Galactose (R01329, EC 3.2.1.22). Catalysed by alpha-galactosidase: GLA.
Melibiitol <=> D-Sorbitol + D-Galactose. Melibiitol + H2O <=> D-Sorbitol + D-Galactose (R02926, EC 3.2.1.22). Catalysed by alpha-galactosidase: GLA.

## Modules complete in this genome
UDP-Gal biosynthesis, Gal => UDP-Gal (M00554)
